A KEGG organism pathway
Organism: Spiroplasma eriocheiris (Prokaryotes > Bacteria > Mycoplasmatota > Spiroplasma)
Projected from a reference pathway through KEGG orthologs, so not all of it need apply to this organism.

[Genes]
  pstS (SERIO_v1c10290): phosphate ABC transporter substrate-binding protein [K02040]
  dnaA (SERIO_v1c00010): chromosomal replication initiation protein [K02313]
  citC (SERIO_v1c06580): [citrate (pro-3S)-lyase] ligase [K01910; EC 6.2.1.22]
  citD (SERIO_v1c06520): citrate lyase acyl carrier protein [K01646]
  citE (SERIO_v1c06510): citrate lyase subunit beta [K01644; EC 4.1.3.34]
  citF (SERIO_v1c06500): citrate lyase subunit alpha [K01643; EC 2.8.3.10]
  citX (SERIO_v1c06490): holo-ACP synthase CitX [K05964; EC 2.7.7.61]
  citG (SERIO_v1c06550): triphosphoribosyl-dephospho-CoA synthase [K05966; EC 2.4.2.52]

This pathway is Two-component system - Spiroplasma eriocheiris.
KEGG pathway seri02020
Class: Environmental Information Processing > Signal transduction

Two-component signal transduction systems enable bacteria to sense, respond, and adapt to changes in their environment or in their intracellular state. Each two-component system consists of a sensor protein-histidine kinase (HK) and a response regulator (RR). In the prototypical two-component pathway, the sensor HK phosphorylates its own conserved His residue in response to a signal(s) in the environment. Subsequently, the phosphoryl group of HK is transferred onto a specific Asp residue on the RR. The activated RR can then effect changes in cellular physiology, often by regulating gene expression. Two-component pathways thus often enable cells to sense and respond to stimuli by inducing changes in transcription.
